10090 (GEMsforTrophicLevels): Nicotinate and nicotinamide metabolism
Organism: Mus musculus
37 reactions and 49 genes.

reaction | equation | compartment | EC | gene rule | PMID
HMR_0712 | isocitrate + NADP+ -> AKG + CO2 + NADPH | peroxisome | 1.1.1.42 | Idh1 or Idh2 | 15173171, 10521434
HMR_3992 | 2 ferricytochrome B5 + NADH <-> 2 ferrocytochrome B5 + H+ + NAD+ | cytosol | 1.6.2.2 | Cyb5r3 or Cyb5r1 or Cyb5rl or Cyb5r4 or Cyb5r2 | 2500149, 6841358, 7294831, 8143727
HMR_4228 | 3-hydroxyanthranilate + O2 -> 2-amino-3-carboxymuconate semialdehyde + H+ | cytosol | 1.13.11.6 | Haao | 12007609
HMR_4263 | H2O + NAD+ -> AMP + 2 H+ + nicotinamide D-ribonucleotide | cytosol | 3.6.1.22 | Nudt12 | -
HMR_4259 | H2O + nicotinamide D-ribonucleotide -> H+ + NH3 + nicotinate ribonucleotide | cytosol | 3.5.1.42 | - | 7021549
HMR_4252 | H2O + nicotinate ribonucleotide -> nicotinate D-ribonucleoside + Pi | cytosol | 3.1.3.5 | Nt5c3b or Nt5c1b or Nt5c or Nt5c2 or Nt5c3 or Nt5e or Acp3 or Nt5m or Nt5c1a or Rbak | 11690631, 17405878, 6284244, 7999131
HMR_4253 | ATP + nicotinate D-ribonucleoside -> ADP + H+ + nicotinate ribonucleotide | cytosol | - | Nmrk2 or Nmrk1 | -
HMR_4254 | H+ + nicotinate + PRPP <-> nicotinate ribonucleotide + PPi | cytosol | 2.4.2.11 | Naprt | 17604275
HMR_4257 | ATP + H+ + nicotinate ribonucleotide <-> deamido-NAD + PPi | cytosol | 2.7.7.1, 2.7.7.18 | Nmnat1 or Nmnat3 or Nmnat2 | -
HMR_4255 | deamido-NAD + H2O -> AMP + 2 H+ + nicotinate ribonucleotide | cytosol | 3.6.1.22, 3.6.1.9 | Enpp3 or Nudt12 or Enpp1 | 11579996, 11946484
HMR_4260 | ATP + deamido-NAD + glutamine + H2O -> AMP + glutamate + H+ + NAD+ + PPi | cytosol | 6.3.5.1 | Nadsyn1 | 11947665, 12547821, 2107886
HMR_4261 | ATP + deamido-NAD + NH3 -> AMP + NAD+ + PPi | cytosol | 6.3.5.1 | Nadsyn1 | -
HMR_4662 | nicotinate D-ribonucleoside + Pi -> H+ + nicotinate + ribose-1-phosphate | cytosol | 2.4.2.1 | ENSMUSG00000021871 or Pnp2 or Pnp | 2301, 37803
HMR_8791 | H+ + nicotinamide + ribose-1-phosphate <-> nicotinamide ribonucleoside + Pi | cytosol | 2.4.2.1 | ENSMUSG00000021871 or Pnp2 or Pnp | -
HMR_4265 | ATP + nicotinamide ribonucleoside -> ADP + H+ + nicotinamide D-ribonucleotide | cytosol | 2.7.1.22 | Nmrk2 or Nmrk1 | -
HMR_4262 | nicotinamide D-ribonucleotide + PPi <-> H+ + nicotinamide + PRPP | cytosol | 2.4.2.12 | Nampt | 12555668, 1443581, 14612543, 4344987, 6176238
HMR_7676 | nicotinamide + SAM -> 1-methylnicotinamide + SAH | cytosol | 2.1.1.1 | Nnmt | -
HMR_7677 | 1-methylnicotinamide + H2O + O2 -> H+ + H2O2 + N1-methyl-4-pyridone-5-carboxamide | cytosol | 1.2.3.1 | Aox1 | -
HMR_7678 | 1-methylnicotinamide + H2O + O2 -> H+ + H2O2 + N1-methyl-2-pyridone-5-carboxamide | cytosol | 1.2.3.1 | Aox1 | -
HMR_4251 | 2 H+ + PRPP + quinolinate -> CO2 + nicotinate ribonucleotide + PPi | cytosol | 2.4.2.19 | Qprt | 17868694
HMR_4264 | H2O + nicotinamide D-ribonucleotide -> nicotinamide ribonucleoside + Pi | cytosol | 3.1.3.5 | Nt5c3b or Nt5c1b or Nt5c or Nt5c2 or Nt5c3 or Nt5e or Acp3 or Nt5m or Nt5c1a | -
NMNATr: Nicotinamide-Nucleotide Adenylyltransferase | ATP + H+ + nicotinamide D-ribonucleotide -> NAD+ + PPi | cytosol | 2.7.4.6 | Nmnat3 or Nmnat2 | -
HMR_4267 | ATP + H+ + nicotinamide D-ribonucleotide -> NAD+ + PPi | mitochondria | 2.7.7.1 | Nmnat1 or Nmnat3 or Nmnat2 | -
HMR_4268 | ATP + NAD+ -> ADP + H+ + NADP+ | mitochondria | 2.7.1.23 | Nadk2 or Nadk | 11594753
HMR_4269 | ATP + NAD+ -> ADP + H+ + NADP+ | cytosol | 2.7.1.23 | Nadk2 or Nadk | 11594753
HMR_4270 | H2O + NADP+ -> NAD+ + Pi | cytosol | 3.1.3.2 | Acp5 or Acp4 or Acp6 or Acp3 or Acp7 or Pxylp1 | -
HMR_4276 | ATP + H+ + nicotinate ribonucleotide <-> deamido-NAD + PPi | nucleus | 2.7.7.1 | Nmnat1 | -
HMR_4278 | ATP + deamido-NAD + NH3 -> AMP + NAD+ + PPi | nucleus | 6.3.5.1 | Nadsyn1 | -
HMR_4279 | ATP + NAD+ -> ADP + H+ + NADP+ | nucleus | 2.7.1.23 | Nadk2 or Nadk | 11594753
HMR_7142 | H2O + NAD+ -> ADP-ribose + H+ + nicotinamide | extracellular | 3.2.2.5 | Bst1 or Cd38 | -
HMR_7143 | H2O + NAD+ -> ADP-ribose + H+ + nicotinamide | cytosol | 3.2.2.5 | Bst1 or Cd38 | -
HMR_7623 | [protein]-L-arginine + NAD+ -> [protein]-omega-N-(ADP-D-ribosyl)-L-arginine + H+ + nicotinamide | cytosol | 2.4.2.31 | Art4 or Art1 or Sirt6 or Art3 or Art5 | -
HMR_7625 | [protein]-L-arginine + H2O + NAD+ -> [protein] + H+ + N(omega)-(ADP-D-ribosyl)-L-arginine + nicotinamide | cytosol | 2.4.2.31 | Art4 or Art1 or Sirt6 or Art3 or Art5 | -
HMR_7627 | H2O + NADP+ -> ADP-ribose-2-phosphate + H+ + nicotinamide | cytosol | 3.2.2.5 | Bst1 or Cd38 | -
HMR_8788 | H2O + NADP+ -> ADP-ribose-2-phosphate + H+ + nicotinamide | extracellular | 3.2.2.5 | Bst1 or Cd38 | -
HMR_8790 | ATP + H+ + nicotinamide D-ribonucleotide -> NAD+ + PPi | nucleus | 2.7.7.1 | Nmnat1 | -
NNATm: Nicotinate-Nucleotide Adenylyltransferase, Mitochondrial | ATP + H+ + nicotinate ribonucleotide -> PPi + deamido-NAD | mitochondria | 2.7.7.18 | Nmnat3 | 12574164